DTTP biosynthesis in Candidatus Planktophila sulfonica

Class: Pyrimidine metabolism. Proteins placed by automatic annotation (unreviewed entries).

Member: thymidylate synthase (FAD) (EC 2.1.1.148). Genes: thyX (A1sIA56_04370, A0A249KH73)
  dUMP + (6R)-5,10-methylene-5,6,7,8-tetrahydrofolate + NADPH + H(+) = dTMP + (6S)-5,6,7,8-tetrahydrofolate + NADP(+) [RHEA:29043]
